Organism: Gymnodinialimonas ceratoperidinii. Proteins placed by automatic annotation (unreviewed entries).

Member: N-acetylmuramic acid 6-phosphate etherase (EC 4.2.1.126). Genes: murQ (KYE46_04120, A0A8F6TYU1)
  N-acetyl-D-muramate 6-phosphate + H2O = N-acetyl-D-glucosamine 6-phosphate + (R)-lactate [RHEA:26410]

Pathway: N-acetylmuramate degradation (amino-sugar metabolism) in Gymnodinialimonas ceratoperidinii.
